Organism: Acer truncatum
Source: MapMan bin assignment (PLAZA 5.0)

Genes assigned to this bin (1):
- Atru.chr5.383

MapMan bin: RNA processing > RNA modification > thiolation > CTU1-URM1 pathway > sulfur carrier protein (URM1)
Identifier: 16.5.5.1.2
Parent bin: RNA processing > RNA modification > thiolation > CTU1-URM1 pathway
